A KEGG organism pathway
Organism: Oenococcus oeni (Prokaryotes > Bacteria > Bacilli > Oenococcus)
Genes are placed on KEGG's reference pathway by orthology. The organism may not use every step.

[Reaction sequence 1]
1. D-Glucose 1-phosphate => dTDP-glucose. dTTP + D-Glucose 1-phosphate <=> Diphosphate + dTDP-glucose (R02328, EC 2.7.7.24). Catalysed by glucose-1-phosphate thymidylyltransferase: OEOE_1449.
2. dTDP-glucose => dTDP-4-oxo-6-deoxy-D-glucose. dTDP-glucose <=> dTDP-4-oxo-6-deoxy-D-glucose + H2O (R06513, EC 4.2.1.46). Catalysed by dTDP-glucose 4,6-dehydratase: OEOE_1447.
3. dTDP-4-oxo-6-deoxy-D-glucose <=> dTDP-4-dehydro-beta-L-rhamnose (R06514, EC 5.1.3.13). Catalysed by dTDP-4-dehydrorhamnose 3,5-epimerase: OEOE_1448.
4. dTDP-4-dehydro-beta-L-rhamnose => dTDP-L-rhamnose. dTDP-L-rhamnose + NADP+ <=> dTDP-4-dehydro-beta-L-rhamnose + NADPH + H+ (R02777, EC 1.1.1.133). Catalysed by dTDP-4-dehydrorhamnose reductase: OEOE_1445.

[Further reactions]
- UDP-glucose => UDP-glucuronate. UDP-glucose + H2O + 2 NAD+ <=> UDP-glucuronate + 2 NADH + 2 H+ (R00286, EC 1.1.1.22). Catalysed by UDPglucose 6-dehydrogenase: OEOE_1737.
- D-Glucose 1-phosphate <=> UDP-glucose. UTP + D-Glucose 1-phosphate <=> Diphosphate + UDP-glucose (R00289, EC 2.7.7.9). Catalysed by UTP--glucose-1-phosphate uridylyltransferase: OEOE_0565.
- N-Acetyl-alpha-D-glucosamine 1-phosphate => UDP-N-acetyl-alpha-D-glucosamine. UTP + N-Acetyl-alpha-D-glucosamine 1-phosphate <=> Diphosphate + UDP-N-acetyl-alpha-D-glucosamine (R00416, EC 2.7.7.23). Catalysed by bifunctional UDP-N-acetylglucosamine pyrophosphorylase / glucosamine-1-phosphate N-acetyltransferase: OEOE_1542.

[Other genes on the map]
- OEOE_1402: UDP-galactose 4-epimerase [K01784; EC 5.1.3.2]
- OEOE_1741: UDP-galactopyranose mutase [K01854; EC 5.4.99.9]
- OEOE_0249: mannose-6-phosphate isomerase, type 1 [K01809; EC 5.3.1.8]

This pathway is O-Antigen nucleotide sugar biosynthesis - Oenococcus oeni.
KEGG pathway ooe00541
Class: Metabolism > Glycan biosynthesis and metabolism

[Modules complete in this genome]
- dTDP-L-Rha biosynthesis, Glc-1P => dTDP-L-Rha (M00793)
